Organism: Acetobacter senegalensis. Proteins placed by automatic annotation (unreviewed entries).

Member: ribonucleoside-diphosphate reductase (EC 1.17.4.1). Genes: nrdF (ASN_3808, A0A0U4Y810), nrdA (ASN_3809, A0A0U5EZQ1)
  a 2'-deoxyribonucleoside 5'-diphosphate + [thioredoxin]-disulfide + H2O = a ribonucleoside 5'-diphosphate + [thioredoxin]-dithiol [RHEA:23252]

Pathway: DNA replication (genetic information processing) in Acetobacter senegalensis.
